A KEGG organism pathway
Organism: Camellia sinensis (tea plant) (Eukaryotes > Plants > Eudicots > Tea family)
Genes are placed on KEGG's reference pathway by orthology. The organism may not use every step.

Reaction sequence 1 (genes listed for only part of it)
(1) L-Tryptophan => Tryptamine. L-Tryptophan <=> Tryptamine + CO2 (R00685, EC 4.1.1.105, 4.1.1.28). Catalysed by aromatic-L-amino-acid/L-tryptophan decarboxylase: 114271054, 114306345, 114317494.
(2) Tryptamine => Serotonin. Reaction R12659. No gene is listed for this step.
(3) Serotonin => N-Acetylserotonin. Acetyl-CoA + Serotonin <=> CoA + N-Acetylserotonin (R02911, EC 2.3.1.87). Catalysed by aralkylamine N-acetyltransferase: 114268185, NSI (114297586).
(4) N-Acetylserotonin => Melatonin. S-Adenosyl-L-methionine + N-Acetylserotonin <=> S-Adenosyl-L-homocysteine + Melatonin (R03130, EC 2.1.1.4). Catalysed by caffeic acid 3-O-methyltransferase / acetylserotonin O-methyltransferase / flavone 3'-O-methyltransferase: 114256533, 114258943, 114263502, 114279920, 114281109, 114289828, 114298482, 114299270, 114311917, 114318633, 114318652, 114318654, 114319246; acetylserotonin O-methyltransferase, plant: 114259422, 114260348, 114263742, 114273452, 114274114, 114290361, 114291161, 114295623, 114298614, 114299013, 114300474, 114303241, 114305599, 114315516, 114315518, 114315533.

Further reactions
- 5-Hydroxy-L-tryptophan => Serotonin. 5-Hydroxy-L-tryptophan <=> Serotonin + CO2 (R02701, EC 4.1.1.28). Catalysed by aromatic-L-amino-acid/L-tryptophan decarboxylase: 114271054, 114306345, 114317494.
- 3-Hydroxyanthranilate => Cinnavalininate. 2 3-Hydroxyanthranilate + 4 Oxygen <=> Cinnavalininate + 2 Superoxide + 2 Hydrogen peroxide + 2 H+ (R02670, EC 1.11.1.6). Catalysed by catalase: 114278349, 114284245, 114297862.
- Indole-3-acetate => 2-Oxoindole-3-acetate. Indole-3-acetate + 2-Oxoglutarate + Oxygen <=> 2-Oxoindole-3-acetate + Succinate + CO2 (R12501, EC 1.14.11.-). Catalysed by 2-oxoglutarate-dependent dioxygenase: 114264148, 114279164, 114290126.
- Indole-3-acetaldehyde => Indole-3-acetate. Indole-3-acetaldehyde + NAD+ + H2O <=> Indole-3-acetate + NADH + H+ (R02678, EC 1.2.1.3). Catalysed by aldehyde dehydrogenase (NAD+): 114262334, ALDH22A1 (114264460), ALDH3F1 (114264818), 114265516, 114267533, 114280942, 114288457, 114290431, 114298736, 114318501; aldehyde dehydrogenase family 7 member A1: ALDH7B4 (114307188).
- Indolepyruvate => Indole-3-acetate. Indolepyruvate + NADPH + H+ + Oxygen <=> Indole-3-acetate + NADP+ + H2O + CO2 (R10181, EC 1.14.13.168). Catalysed by indole-3-pyruvate monooxygenase: 114292009, 114292052, YUC4 (114294702), 114299495, 114300015, 114300770, YUC6 (114313743), 114317585, YUC11 (114318540), YUC2 (114319270).
- Indolepyruvate => L-Tryptophan. L-Methionine + Indolepyruvate <=> 4-Methylthio-2-oxobutanoic acid + L-Tryptophan (R12055, EC 2.6.1.-). Catalysed by aromatic aminotransferase: 114307163, 114311874.
- (Indol-3-yl)acetamide => Indole-3-acetate. (Indol-3-yl)acetamide + H2O <=> Indole-3-acetate + Ammonia (R03096, EC 3.5.1.4). Catalysed by amidase: 114274805, 114298567, AMI1 (114298569), 114318073, 114320685, 114320691, 114322065.
- L-Tryptophan => Indolepyruvate. L-Tryptophan + Pyruvate <=> Indolepyruvate + L-Alanine (R10180, EC 2.6.1.99). Catalysed by L-tryptophan---pyruvate aminotransferase: 114259774, 114271819, 114301053.
- 2-Oxoadipate => Glutaryl-CoA. 2-Oxoadipate + CoA + NAD+ <=> Glutaryl-CoA + CO2 + NADH + H+ (R01933, EC 1.2.1.-). Catalysed by dihydrolipoyl dehydrogenase: 114258636, 114277661, 114291759; 2-oxoglutarate dehydrogenase E2 component (dihydrolipoamide succinyltransferase): 114261644, 114278062, 114294075, 114308596.
- Crotonoyl-CoA => (S)-3-Hydroxybutanoyl-CoA. (S)-3-Hydroxybutanoyl-CoA <=> Crotonoyl-CoA + H2O (R03026, EC 4.2.1.17). Catalysed by enoyl-CoA hydratase: 114260254, ECHIA (114264469).
- Acetoacetyl-CoA => Acetyl-CoA. 2 Acetyl-CoA <=> CoA + Acetoacetyl-CoA (R00238, EC 2.3.1.9). Catalysed by acetyl-CoA C-acetyltransferase: 114287927, 114288641, 114313068, 114318929.
- 5-Hydroxykynurenine => 5-Hydroxykynurenamine. 5-Hydroxykynurenamine + CO2 <=> 5-Hydroxykynurenine (R04909, EC 4.1.1.28). Catalysed by aromatic-L-amino-acid/L-tryptophan decarboxylase: 114271054, 114306345, 114317494.
- 5-Hydroxyindoleacetaldehyde => 5-Hydroxyindoleacetate. 5-Hydroxyindoleacetaldehyde + NAD+ + H2O <=> 5-Hydroxyindoleacetate + H+ + NADH (R04903, EC 1.2.1.3). Catalysed by aldehyde dehydrogenase (NAD+): 114262334, ALDH22A1, ALDH3F1, 114265516, 114267533, 114280942, 114288457, 114290431, 114298736, 114318501; aldehyde dehydrogenase family 7 member A1: ALDH7B4.

Name of this pathway: Tryptophan metabolism - Camellia sinensis (tea plant)
KEGG pathway csin00380
Class: Metabolism > Amino acid metabolism
